Vesicle trafficking > post-Golgi trafficking > target membrane fusion > regulation
Vaccinium macrocarpon, MapMan bin assignment (PLAZA 5.0)

Identifier: 22.3.5.2
Parent bin: Vesicle trafficking > post-Golgi trafficking > target membrane fusion
Child terms with annotated genes: Vesicle trafficking > post-Golgi trafficking > target membrane fusion > regulation > regulatory protein (VPS45) (1); Vesicle trafficking > post-Golgi trafficking > target membrane fusion > regulation > tethering factor (TNO1) (1); Vesicle trafficking > post-Golgi trafficking > target membrane fusion > regulation > regulatory protein (TMS) (3); Vesicle trafficking > post-Golgi trafficking > target membrane fusion > regulation > regulatory ATPase (NSF/SEC18) (2); Vesicle trafficking > post-Golgi trafficking > target membrane fusion > regulation > regulatory protein (alpha-SNAP/SEC17) (2)

Vesicle trafficking > post-Golgi trafficking > target membrane fusion > regulation > regulatory protein (VPS45) (1):
- vmacro05453

Vesicle trafficking > post-Golgi trafficking > target membrane fusion > regulation > tethering factor (TNO1) (1):
vmacro01100

Vesicle trafficking > post-Golgi trafficking > target membrane fusion > regulation > regulatory protein (TMS) (3):
vmacro06960 vmacro20290 vmacro20632

Vesicle trafficking > post-Golgi trafficking > target membrane fusion > regulation > regulatory ATPase (NSF/SEC18) (2):
vmacro09533, vmacro11862

Vesicle trafficking > post-Golgi trafficking > target membrane fusion > regulation > regulatory protein (alpha-SNAP/SEC17) (2):
vmacro06922, vmacro09986
